Organism: Streptomyces paludis. Proteins placed by automatic annotation (unreviewed entries).

Sub-pathway: alpha-ribazole from 5,6-dimethylbenzimidazole
Step 1 of 2: nicotinate-nucleotide--dimethylbenzimidazole phosphoribosyltransferase (EC 2.4.2.21). Genes: cobT (DVK44_03585, A0A345HJP3), cobT (DVK44_06810, A0A345HL78)
  5,6-dimethylbenzimidazole + nicotinate beta-D-ribonucleotide = alpha-ribazole 5'-phosphate + nicotinate + H(+) [RHEA:11196]

Pathway: alpha-ribazole biosynthesis (nucleoside biosynthesis) in Streptomyces paludis.
